Glycerol degradation via glycerol kinase pathway in Desulfobotulus alkaliphilus

Class: Polyol metabolism. Proteins placed by automatic annotation (unreviewed entries).

Sub-pathway: sn-glycerol 3-phosphate from glycerol
Step 1 of 1: glycerol kinase (EC 2.7.1.30). Genes: glpK (LZ24_00155, A0A562S7F2)
  glycerol + ATP = sn-glycerol 3-phosphate + ADP + H(+) [RHEA:21644]
